Organism: Rosistilla ulvae. Proteins placed by automatic annotation (unreviewed entries).

Sub-pathway: glutaryl-CoA from L-lysine
Step 6 of 6: dihydrolipoyllysine-residue succinyltransferase (EC 2.3.1.61). Genes: sucB (EC9_23750, A0A517LZY1)
  N(6)-[(R)-dihydrolipoyl]-L-lysyl-[protein] + succinyl-CoA = N(6)-[(R)-S(8)-succinyldihydrolipoyl]-L-lysyl-[protein] + CoA [RHEA:15213]

Pathway: L-lysine degradation via saccharopine pathway (amino-acid degradation) in Rosistilla ulvae.
